A KEGG organism pathway
Organism: Francisella uliginis (Prokaryotes > Bacteria > other Gammaproteobacteria > Francisella)
Derived from the reference map by orthology, which does not show that the pathway is active here.

Reactions:
  L-Tyrosine <=> 3-(4-Hydroxyphenyl)pyruvate. L-Tyrosine + 2-Oxoglutarate <=> 3-(4-Hydroxyphenyl)pyruvate + L-Glutamate (R00734, EC 2.6.1.1, 2.6.1.9). Catalysed by aspartate aminotransferase: F7310_05610, F7310_02210; histidinol-phosphate aminotransferase: F7310_06410.
  Prephenate => 3-(4-Hydroxyphenyl)pyruvate. Prephenate + NAD+ <=> 3-(4-Hydroxyphenyl)pyruvate + CO2 + NADH + H+ (R01728, EC 1.3.1.12). Catalysed by prephenate dehydrogenase: F7310_00225.

Name of this pathway: Novobiocin biosynthesis - Francisella uliginis
KEGG pathway frx00401
Class: Metabolism > Biosynthesis of other secondary metabolites
